Dopamine biosynthesis in Sapajus apella

Class: Catecholamine biosynthesis. Proteins placed by automatic annotation (unreviewed entries).

Sub-pathway: dopamine from L-tyrosine
Step 1 of 2: tyrosine 3-monooxygenase (EC 1.14.16.2). Genes: TH (A0A6J3H1G1)
  (6R)-L-erythro-5,6,7,8-tetrahydrobiopterin + L-tyrosine + O2 = (4aS,6R)-4a-hydroxy-L-erythro-5,6,7,8-tetrahydrobiopterin + L-dopa [RHEA:18201]
